UDP-alpha-D-glucuronate biosynthesis in Actinopolymorpha rutila

Class: Nucleotide-sugar biosynthesis. Proteins placed by automatic annotation (unreviewed entries).

Sub-pathway: UDP-alpha-D-glucuronate from UDP-alpha-D-glucose
Step 1 of 1: UDP-glucose 6-dehydrogenase (EC 1.1.1.22). Genes: F4554_004308 (A0A852ZRN2)
  UDP-alpha-D-glucose + 2 NAD(+) + H2O = UDP-alpha-D-glucuronate + 2 NADH + 3 H(+) [RHEA:23596]
